L-valine biosynthesis in Oscillibacter hominis

Class: Amino-acid biosynthesis. Proteins placed by automatic annotation (unreviewed entries).

Sub-pathway: L-valine from pyruvate
Step 1 of 4: acetolactate synthase (EC 2.2.1.6). Genes: ilvN (H8790_11295, A0A7G9B388), ilvB (H8790_11300, A0A7G9B389)
  2 pyruvate + H(+) = (2S)-2-acetolactate + CO2 [RHEA:25249]
Step 2 of 4: ketol-acid reductoisomerase (NADP(+)) (EC 1.1.1.86); ketol-acid reductoisomerase [NAD(P)(+)] (EC 1.1.1.383). Genes: ilvC (H8790_11290, A0A7G9B387)
  (2R)-2,3-dihydroxy-3-methylbutanoate + NADP(+) = (2S)-2-acetolactate + NADPH + H(+) [RHEA:22068]
  (2R,3R)-2,3-dihydroxy-3-methylpentanoate + NADP(+) = (S)-2-ethyl-2-hydroxy-3-oxobutanoate + NADPH + H(+) [RHEA:13493]
Step 3 of 4: dihydroxy-acid dehydratase (EC 4.2.1.9). Genes: ilvD (H8790_11285, A0A7G9B386)
  (2R)-2,3-dihydroxy-3-methylbutanoate = 3-methyl-2-oxobutanoate + H2O [RHEA:24809]
  (2R,3R)-2,3-dihydroxy-3-methylpentanoate = (S)-3-methyl-2-oxopentanoate + H2O [RHEA:27694]
Step 4 of 4: branched-chain-amino-acid transaminase (EC 2.6.1.42). Genes: H8790_09030 (A0A7G9B8J0)
  L-leucine + 2-oxoglutarate = 4-methyl-2-oxopentanoate + L-glutamate [RHEA:18321]
  L-valine + 2-oxoglutarate = 3-methyl-2-oxobutanoate + L-glutamate [RHEA:24813]
  L-isoleucine + 2-oxoglutarate = (S)-3-methyl-2-oxopentanoate + L-glutamate [RHEA:24801]
